A KEGG organism pathway
Organism: Clostridium acetobutylicum EA 2018 (Prokaryotes > Bacteria > Clostridia > Clostridium)
The steps and any description are KEGG's general ones. This genome's genes are matched to them by orthology.

Genes:
* eno (CEA_G0724): phosphopyruvate hydratase [K01689; EC 4.2.1.11]
* pnpA (CEA_G1821): polynucleotide phosphorylase/polyadenylase [K00962; EC 2.7.7.8]
* CEA_G0726: FUSION ribonuclease and ribosomal protein S1 domain protein [K12573; EC 3.1.13.1]
* CEA_G0795: ATP-dependent RNA helicase, superfamily II [K05592; EC 5.6.2.7]
* deaD (CEA_G2757): ATP dependent RNA helicase DeaD, superfamily II [K05592; EC 5.6.2.7]
* CEA_G3016: ATP-dependent RNA helicase (superfamily II) [K05592; EC 5.6.2.7]
* CEA_G2696: RecQ protein, superfamily II DNA helicase [K03654; EC 5.6.2.4]
* rho (CEA_G2896): transcription termination factor Rho [K03628]
* CEA_G1829: Conserved hypothetical protein [K18682; EC 3.1.-.-]
* CEA_G1696: metal-dependent hydrolase of metallo-beta-lactamase superfamily [K12574; EC 3.1.-.-]
* pfkA (CEA_G0528): 6-phosphofructokinase [K00850; EC 2.7.1.11]
* CEA_G0483: DnaK protein (heat shock protein), HSP70/DnaK family [K04043]
* CEA_G0484: DnaK protein (heat shock protein), C-terminal region has VWA type
* dnaK (CEA_G1295): molecular chaperone DnaK [K04043]
* CEA_G2711: chaperonin GroEL [K04077; EC 5.6.1.7]
* CEA_G1847: Host factor I protein Hfq [K03666]
* CEA_G0634: polyphosphate kinase [K00937; EC 2.7.4.1]
* CEA_G0320: PolyA polymerase [K00970; EC 2.7.7.19]

Name of this pathway: RNA degradation - Clostridium acetobutylicum EA 2018
KEGG pathway cay03018
Class: Genetic Information Processing > Folding, sorting and degradation

The correct processing, quality control and turnover of cellular RNA molecules are critical to many aspects in the expression of genetic information. In eukaryotes, two major pathways of mRNA decay exist and both pathways are initiated by poly(A) shortening of the mRNA. In the 5' to 3' pathway, this is followed by decapping which then permits the 5' to 3' exonucleolytic degradation of transcripts. In the 3' to 5' pathway, the exosome, a large multisubunit complex, plays a key role. The exosome exists in archaeal cells, too. In bacteria, endoribonuclease E, a key enzyme involved in RNA decay and processing, organizes a protein complex called degradosome. RNase E or R interacts with the phosphate-dependent exoribonuclease polynucleotide phosphorylase, DEAD-box helicases, and additional factors in the RNA-degrading complex.
